Organism: Arabidopsis thaliana
Source: PlantRegMap
Method: promoter scan with the factor's binding motif, no further support

Genes with the motif in their promoter (1172):
OTLD1, KAK, AT1G07990, RALFL10, SIR, MAPKKK17, FUS9, AT5G09560, NAC064, ARV1, AT1G17850, RLP27, AT1G16570, AT4G39600, AT3G50430, AT2G04063, AT1G23680, AAE5, AT4G38225, AT3G24190, AT3G13226, AT1G62780, AT4G21820, ELC, AT3G32930,
AT4G20840, AT5G03100, AT5G27650, HDA08, AT2G20784, AT1G23465, AT5G51490, AT5G22700, SDN1, AT3G44870, TBL1, AT1G66450, AT4G35295, ATMG00660, EYE, AT1G27670, AT2G36895, AT4G15955, AT3G01142, NBP35, AT4G30825, AT2G10921, ADR1-L1, TIM23-1, AT3G09570,
AT3G28810, AT5G42405, RLP31, BRCA2(IV), AT2G39100, RALFL26, AT3G15111, AT4G20080, AT3G18230, AT3G55590, MAGO, AT1G09620, AT3G25805, AT1G33840, AT1G32290, SPL10, AT5G54000, AT1G20490, AT2G25320, G6PD5, IRX14, AT2G02061, TOP3A, PAKRP1, PGSIP2,
MIR404, MEE40, MYB97, AT3G18570, AT5G57080, AT3G44240, emb1427, AT2G40780, AT3G61105, AT2G42920, AT5G09655, CESA1, AT3G48810, AT3G03702, AT1G77370, WAG1, AT1G29630, AT1G26470, CYP89A6, MAP1D, IAA2, NRAMP2, Cand6, AT3G09360, AT2G46190,
AT3G13030, AT1G35880, AT3G32905, AT1G37000, MHX, AT1G30755, ABCG8, AT3G21295, AT5G65840, NF-YC7, AT5G08075, AT1G51580, REN1, AT1G44990, AT1G23810, AT4G23820, AT1G34315, AT2G40020, AUG7, AT4G05460, AT3G03880, MEE16, AT2G26810, AT5G17040, AT1G24250,
AT4G01880, PLA-I{beta]2, AT5G38190, AT5G29807, AT1G04910, AT2G43030, AT1G70250, AT1G26558, AT1G33590, AT3G48800, AT2G04230, PUX5, AT3G12502, AT4G01023, NIG, AT5G03905, MAA3, AT5G09210, ATMG00665, KCO6, IP5PI, AT5G63290, AT2G22060, AT3G60960, AT5G18740,
AT3G24516, AT4G05497, QS, CRK24, GDPD5, ARI10, AT1G48200, AT3G57460, AT2G22030, BGLU3, AT3G46070, AT5G36780, AT3G22440, SERPIN1, RBP45B, AT5G53440, AT1G51380, MEE50, AT1G46696, AT3G49796, AT3G42830, AT2G19050, AT5G57300, AT1G76960, AT1G28530,
AT1G10530, UCC3, AT5G18790, AT2G43690, SYP72, GATL2, AT2G07779, LCV2, FLN1, AT2G06667, AT4G03480, AT5G05420, PHT1;2, QWRF6, KCS4, AT3G22345, AT1G03022, AT5G61490, AT3G44430, TRFL1, AT2G25520, LSU1, TRFL7, CLP2, FD3,
AT2G29590, AT5G57830, AT3G08600, AT3G60490, CID9, AT3G54080, AT5G66800, VIM4, AT3G10060, AT3G21330, AT2G41790, AT1G11990, AT5G56910, AT4G16024, PGSIP1, AT2G47660, AT5G62240, AT1G27870, U6-29, AT1G19960, AT4G26385, AT5G18015, AT3G60270, THO5, AT5G63370,
AT2G43990, LOG4, AT1G07830, AT3G28430, ATR, DOF4.5, AT1G51980, SKIP4, AT1G47340, RUL1, AT2G20870, SBI1, AT5G44574, AT5G09443, AT4G36270, AT4G01883, NAPRT1, AT3G01630, AT4G39060, SIGF, AT3G02610, AT1G09520, AT5G04790, AT1G61920, AT4G09660,
AT3G56840, AT4G37280, AT4G34910, CIPK7, AT5G58610, AT4G31230, AT1G27480, AT3G17845, AT5G28750, AT5G62950, AT4G12005, FER3, AT2G36300, AT3G11591, AT5G15220, AT1G80150, AT1G03910, ABCG32, AT5G19050, AT3G45030, AT1G54120, AT5G06330, NHL8, FP6, AT3G20430,
AAC2, AT3G26920, AT3G51580, AT4G19270, AT5G10050, EIP9, AT3G15351, SYN1, AT2G04340, GA3OX4, AT3G26490, UGT78D1, AT5G67245, CALS1, AT3G48237, AT1G63280, AT3G61825, AT3G45580, AT1G22080, SDN2, AT5G28310, NAC014, PHB2, AT5G16375, AT1G50740,
RALFL13, AT5G01200, AT5G48730, CYP71A19, AT2G35736, AT5G41590, SSP, AT4G25300, AT5G28810, AT3G42150, SRS, AT3G46050, AT3G21300, LBD13, AT1G78840, AT4G01897, AT3G05810, AT1G32520, LCR83, AT3G06440, FUS5, AT5G53910, APPR6, AT3G47630, AT4G02489,
ASA2, ACX2, IPT6, AT1G31150, AT4G22592, WAKL5, ATCG00230, AT5G01445, AT4G10750, AMT1;2, AT1G66345, AT5G40040, AT2G33090, RH1, AT1G43580, AT3G24080, AT1G31790, AT5G42470, ATUBC2-1, AT1G17520, NMNAT, AT1G27200, AT3G50650, AT3G06570, AT2G13463,
AT5G07890, AT4G32350, AT3G14060, AT1G55625, COPT3, AT2G19280, AT1G09483, AT5G27606, AT5G42635, AT2G04865, AT5G48040, WYR, FdC2, AT3G16750, AT5G25400, AT3G55780, AT2G37690, AT3G13280, AT-HSFA7B, AQI, AT2G16190, AT4G14820, AT3G49645, THY-2, LCD1,
AT4G30150, AT4G36140, AT3G61260, AT1G71280, AT2G38450, GATL4, ETP1, EGY3, AT1G60525, AT2G41650, AT1G13910, AT4G14390, AT1G18610, AT2G34350, AT3G02630, EMP1, PPR40, AT1G16210, AT1G19260, AT5G11650, AT2G45930, AT2G11626, AT5G55135, TPPG, AT3G52285,
AT3G04850, AT1G57690, AT5G65575, MED9, AT2G15610, AT2G46300, GRP23, AUG2, ABCE3, CDC48C, AT1G65907, AT4G36660, MIR777, SMO1-2, AT5G24593, AT1G58220, AT4G25290, ABCI17, TRM8, AER, AT5G57345, HAP6, MEE51, AT5G03020, AT2G02440,
VIM2, AT1G27008, SD3, AT2G25480, OEP7, AT1G21160, AT1G79915, AT4G10800, NTMC2T5.1, NDF5, AT5G14990, TAFII21, AT3G13240, SPHK2, AT5G41850, AT5G63690, YLS8, HTR11, AT1G19290, AT4G12950, PSD2, ZIP6, LYK5, AT5G62330, AT5G35300,
AT5G18920, AT4G01240, AT1G49245, CYP97A3, AT3G43583, AT2G21090, ATMG01070, AT5G22340, AT2G42480, ATSIK, AT3G02650, AT3G56270, AT2G15910, AT3G63390, PD1, MED6, AT1G11125, AT1G77122, AT5G04050, TED7, AT1G54930, AT5G03750, PHT1;3, AT3G18340, SEP3,
AT5G06350, AT1G55090, MEE21, MLP31, AT5G65609, AT2G44640, AT4G35270, AT5G41612, AT5G46990, AT4G10740, AT1G12230, AT1G36050, AT1G71470, FRL2, AT2G01010, AT1G77420, AT1G24200, AT1G23970, VCR, AT4G16215, CDKD1;3, AT1G29355, AT4G18150, NSP1, AT3G24216,
SR1, MEE12, MEF8, AT4G14548, AT1G77350, AT1G65070, AT4G02210, AT2G14247, AT2G35795, PPAN, AGO6, AT5G49040, GID1C, emb1513, AT1G27470, AT5G62370, AT1G68200, AT3G62050, AT3G43280, AT1G19480, SAG20, AT1G20580, AT5G06590, AT2G26030, UGT71B6,
AT1G76170, AT5G16980, AT4G11800, AT4G14905, AT5G18330, AT4G19865, EDA35, AT2G23348, AT3G14670, DES1, AT3G03980, AT4G30100, TIM44-1, AT5G59140, AT5G63440, AT5G18220, AT5G35290, AT3G32920, NHX6, AT3G47830, AT3G18530, AT4G29600, RRP4, AT1G52550, TBP1,
AT3G11250, FRA1, AT3G19520, AT1G09110, AT1G26921, NRPA2, AT3G42630, AT4G31180, AT5G19340, AT1G33870, AT1G28070, AT1G74456, AT1G03070, AT5G66240, AT1G51310, FLA15, AT3G19740, CER7, AT1G53080, AT1G05350, AT5G53010, AT4G30310, AT5G28262, AT2G01050, MYB3R-5,
AT3G51270, AT1G16220, AT5G41270, AT2G14830, AT4G03620, DRM2, UBC32, AT5G50070, AT4G09770, AT5G10040, AT3G50540, ATL63, AT1G60545, AT5G27860, AT5G48770, SULTR4;2, AT4G31170, AT1G55380, AT5G52380, IPK2BETA, AT1G49380, AT3G29644, AT2G10608, MYB120, AT4G16810,
AT5G18260, AT1G53785, AT5G53110, AT4G12917, AT2G16200, AT1G48280, AT3G24850, AT5G36690, emb2458, SMP1, AT2G26120, RUS4, GS1, PTM, AT2G29830, AT1G78280, AT1G06002, PYR6, GSTF10, FLA2, AT4G25719, AT3G30705, AT1G71420, AT1G11630, GH9B18,
QWRF3, AT4G20760, AT1G19430, LST8-1, AT2G14700, MBD9, AT5G17080, DEG15, LPA66, AT3G51530, AT5G11490, AT1G56130, AT5G65120, ACP5, AT2G42395, TO2, CLE16, AT1G62422, EDA41, AT1G27430, AT4G31250, AT5G12280, AT5G16470, AT3G60805, AT2G22088,
ELF4-L4, AT1G44920, ARP6, AT3G44006, AT1G14780, AT5G05910, AT1G68260, AT4G39550, AT5G18005, AT3G08505, RABA2c, AT1G38950, AT5G48980, AT1G69252, ABCE1, CSTF64, AT5G04047, SELT, AT4G27790, AT3G26147, AT1G71430, AT1G19620, AT5G54560, RLP16, AT5G05120,
AT1G53780, AT4G00005, AT1G78400, AT4G01516, UREF, BSK9, AT5G39020, AT1G44085, AT2G32130, AT1G02070, RALFL11, AT1G27420, AT1G48510, PWP2, AT4G39753, RBL, UGT71C3, AT5G27730, CHX25, AT5G44900, NUDT21, AT2G41750, AT1G17670, HDA15, FBA4,
AT3G32200, AT1G47497, PDV2, AT5G38500, MBD6, TTG1, GLP5, AT4G28405, AT4G01995, PABN1, AT5G16235, AT2G16019, AT4G09649, TTN5, AT1G77540, AT2G11623, SPX4, AT3G62710, AT5G05710, UMAMIT16-psi, AT3G07522, HMGB5, CINV1, AT3G56830, AT4G00960,
AT5G24050, PYL7, AT1G65080, AT1G48210, AT3G11390, PP2-A7, PIA1, PUM13, EMB2217, GSTU13, LTA3, AT4G10845, AT5G05985, AT1G48580, AT4G24231, AT5G46500, AT3G09470, AT2G26380, VIM1, PHT4;6, AT2G07120, TIF3B1, AT1G71460, AT3G16760, AT1G11520,
AT2G39975, AT2G04235, AT4G13130, KAO2, AT2G20250, AT5G06220, AT3G26070, UCNL, AT1G01355, AT5G07650, AT3G26922, AT2G33051, AT1G55390, AT1G26300, AT2G32160, AT1G28760, AT3G44950, GLB1, AT1G52300, AT2G19060, AT4G07932, AT2G19010, AT1G19680, AT5G66180, AT2G29800,
AT4G32960, AT3G62850, JAZ8, AT4G26390, AT5G43680, ATS, emb2204, AT1G78265, AT4G22760, MTA, PRA1.A2, AT2G42485, NAC004, XDH2, LHCB2.1, CRK36, AT4G18860, PyrD, AT3G06180, AT5G44090, AT4G00990, CIPK4, AT2G01422, LFY, PRMT10,
AT1G68280, OTP51, AT2G03240, AT1G55535, MGT4, AT5G66607, AT1G11710, AT1G36078, AT2G05220, AT1G23950, AT1G36070, RMA3, AT2G35738, AT5G06890, ATZW10, RLP50, AT3G46080, DBR1, AT1G28250, AT5G35890, TIFY10B, AT2G16460, AT1G03650, AT3G41768, AT2G46290,
NRAMP6, AT1G15175, AT1G35900, PP2-B1, CYTC6A, EXO70D1, AT3G43340, MTHFR1, AT2G39270, AT2G01008, AT5G08420, DOF4.3, ATMG01300, BPM4, CPK34, AT1G26976, AT1G34110, AT2G35970, AT3G13700, LpxC4, AT3G02620, AT3G06340, AT1G66440, AT2G10920, AT2G01554,
AT5G65615, AT1G59910, MPPalpha, SHOT1, AT5G41860, ETC2, AT2G32179, AT4G08867, AAP8, AT1G77200, DPMS3, AT2G40770, AT1G55790, AT5G20970, AT3G28899, REV7, AT3G23750, AT3G60410, KCO2, TDP1, AT1G07210, AT5G18320, GLIP6, ATMRK1, VAMP726,
AT1G24290, AT2G07363, AT1G73325, ChlAKR, EMB2770, TY1, NRAMP5, PRE1, AT2G42720, AGD15, AT4G19920, RAD5, TAFII15, AT1G17450, AT1G28540, AtLEA4-1, AT3G21000, PRMT4A, AT1G18830, AT3G06970, FOP1, AT5G63300, AT5G25550, AT3G47050, AT3G24506,
NMT1, AT4G10596, FCLY, AT5G14280, AT2G37680, AT1G24360, AT2G04790, AT1G35170, AT2G07743, AT5G38990, AT5G26749, AT1G68935, AT5G03220, AT1G55365, AT1G51210, AT5G16740, MIR849, AT4G01990, AT4G01535, AT5G17000, AT2G07521, FIS1B, AT4G27050, AT1G50350, AT4G02220,
GLT1, AT1G03687, AT3G15110, GDAP1, SYP132, AT4G14810, AT1G69030, AT2G30820, BGAL16, AT1G11390, GIK, ALG12, AT4G38670, AT2G45290, AT2G05752, RPS4, AT5G39640, AT4G01170, KMS2, AT3G54085, AT3G15356, AT5G42655, AT2G20635, AT1G16250, GFA2,
AT3G32896, AT5G45200, AT5G65850, CLPB4, AT1G45015, AT4G29890, AT2G44578, CPK30, AT2G24320, AT5G04800, AT1G31730, AT5G41265, AT3G44980, AT4G17910, FRI, AT5G26840, RHC2A, RTFL7, AT1G72190, AT4G12510, HSFA3, AT5G27990, AT1G28940, AT2G25697, AT1G48750,
PLL1, AT5G47660, AT2G10020, ERF-1, AT3G14960, AT5G40590, AT1G35430, AT3G14740, AT3G18350, AT1G43310, SNM1, AT5G05657, ABCD2, AT2G07692, AT3G10030, AT4G19380, BARD1, RAB1C, RHS13, EBS1, AT2G19890, TOM40, AT5G02700, AT5G32613, AT4G22650,
AT4G23330, PLAT3, AT1G74330, AT5G45472, PAP23, AT4G29700, AT3G13275, AT1G75370, AT2G45940, AT5G13590, AT2G44820, AT1G66510, AT2G35075, AT1G70750, AT3G16990, GTE6, FIB1, AT2G42450, AT3G13830, AT1G06900, DFB, LSF1, ARK2, AT4G25710, AT1G47915,
AT3G56130, ARI12, IMPL1, AT1G51370, EMB25, AT3G13440, AT3G51265, AT4G33100, PAB4, CXE13, AT3G10113, AT1G35660, GDC1, AT4G12640, AT1G68340, AT5G19750, AT1G15180, AT4G01593, STN8, AT5G26731, PGP10, AT4G28800, AT1G07820, RPA1A, AT3G50140,
AT3G06040, AT3G53690, AT3G06470, AT3G56300, OMR1, AT3G61340, AT5G15175, AT4G07786, AT5G46020, AT1G30845, AT4G28200, LIP1, AT5G41540, AT1G54310, AT2G07835, AT5G28560, AT5G45570, CNGC11, AT1G50000, AT5G55210, AT1G71370, LSH5, AT3G47530, ARI9, AT3G18150,
AT3G50250, AT2G39415, AT1G01448, AT3G13882, AT5G22870, AT3G01380, AT1G02710, GLN1.3, AT3G17140, NMD3, AT3G29036, AT1G68238, AT3G14380, AT4G00030, AT4G02750, AT3G44704, HCF136, NPQ1, AT1G27090, AT5G18800, AT2G40095, AT2G40010, AT3G28320, AT5G57565, AT1G60505,
AT3G33393, AGP17, EME1A, AT3G28420, AT5G61950, SIB1, AT2G44630, AT1G19490, AT4G05490, AT1G75640, EDA16, THM1, FLA13, AT5G59395, AT3G05130, AT1G77340, DPMS1, HEMC, AT3G19002, AT2G16490, AT5G51500, AT3G30456, AT2G19910, PRA1.F4, COP1,
AT5G11480, AT1G33940, AT2G32320, AT3G09750, AT4G19980, AT5G03350, ORC1B, RRS1, AT3G21660, AT1G32030, AT2G18917, RPT5B, AT3G61540, AT3G54750, AT3G02590, AT5G51740, AT1G50530, AT3G01513, TUA2, AT1G12180, AT3G57440, AT1G80700, AT5G06490, AT5G60730, AT3G23420,
AT5G01910, AT5G56900, AT3G22121, AT1G35617, AT2G16020, DER2.1, LpxC1, AT1G74290, AT3G52345, AT1G18210, PTB1, AT4G13400, AT5G50780, AT1G27880, SBT3.5, AT5G22160, AT2G16340, AT1G55152, AT1G13360, AT4G05170, AT1G76965, AT1G55675

Regulon: AT5G07310 targets
Family: ERF
Product: Integrase-type DNA-binding superfamily protein
